Protein biosynthesis > ribosome biogenesis > large ribosomal subunit (LSU) > LSU processome > pre-60S ribosomal subunit nuclear export > NOC export complexes > component NOC2
Manihot esculenta, MapMan bin assignment (MapMan store resource 540)

Identifier: 17.1.2.2.2.1.2
Parent bin: Protein biosynthesis > ribosome biogenesis > large ribosomal subunit (LSU) > LSU processome > pre-60S ribosomal subunit nuclear export > NOC export complexes

Genes assigned to this bin (2):
- LOC110624862 (nucleolar complex protein 2 homolog)
- LOC110604609 (nucleolar complex protein 2 homolog)
